A KEGG organism pathway
Organism: Desulfovibrio falkowii (Prokaryotes > Bacteria > Thermodesulfobacteriota > Desulfovibrio)
Derived from the reference map by orthology, which does not show that the pathway is active here.
Only part of this genome's gene assignments is listed here.

[Genes]
- mutY (ACF3NB_10910): A/G-specific adenine glycosylase [K03575; EC 3.2.2.31]
- recJ (ACF3NB_03365): single-stranded-DNA-specific exonuclease [K07462; EC 3.1.-.-]
- mutM (ACF3NB_01160): formamidopyrimidine-DNA glycosylase [K10563; EC 3.2.2.23, 4.2.99.18]
- nth (ACF3NB_10250): endonuclease III [K10773; EC 3.2.2.-, 4.2.99.18]

Name of this pathway: Base excision repair - Desulfovibrio falkowii
KEGG pathway dfk03410
Class: Genetic Information Processing > Replication and repair
